# LY6K
Organism: Homo sapiens
Evidence: text mining, prediction, high-throughput screens or automatic expansion of pathway diagrams; not curated as such by hand
Identifier: Q17RY6
Protein name: Lymphocyte antigen 6K

Text-mined or predicted regulation:
1. FOSB+JUN complex induces transcription of LY6K [ExTRI; PMID 22988241]
2. FOSB+JUNB complex induces transcription of LY6K [ExTRI; PMID 22988241]
3. FOSB+JUND complex induces transcription of LY6K [ExTRI; PMID 22988241]
4. FOSL1 (Fos-related antigen 1) induces transcription of LY6K [ExTRI; PMID 22988241]
5. FOSL1+JUN complex induces transcription of LY6K [ExTRI; PMID 22988241]
6. FOSL1+JUNB complex induces transcription of LY6K [ExTRI; PMID 22988241]
7. FOSL1+JUND complex induces transcription of LY6K [ExTRI; PMID 22988241]
8. FOSL2+JUN complex induces transcription of LY6K [ExTRI; PMID 22988241]
9. FOSL2+JUNB complex induces transcription of LY6K [ExTRI; PMID 22988241]
10. FOSL2+JUND complex induces transcription of LY6K [ExTRI; PMID 22988241]
11. FOS+JUN complex induces transcription of LY6K [ExTRI; PMID 22988241]
12. FOS+JUNB complex induces transcription of LY6K [ExTRI; PMID 22988241]
13. FOS+JUND complex induces transcription of LY6K [ExTRI; PMID 22988241]
14. JUN complex induces transcription of LY6K [ExTRI; PMID 22988241]
15. JUNB complex induces transcription of LY6K [ExTRI; PMID 22988241]
16. JUNB+JUND complex induces transcription of LY6K [ExTRI; PMID 22988241]
17. JUND complex induces transcription of LY6K [ExTRI; PMID 22988241]
18. JUND (Transcription factor JunD) induces transcription of LY6K [ExTRI; PMID 22988241]
19. JUN+JUNB complex induces transcription of LY6K [ExTRI; PMID 22988241]
20. JUN+JUND complex induces transcription of LY6K [ExTRI; PMID 22988241]
21. Transcription factors without a cited paper, each regulates transcription of LY6K: CTCF, ESR1, TFAP2C [PAZAR, DoRothEA confidence D]; EP300 [ENCODE-distal]; ESR2 [ReMap, DoRothEA confidence D]